Organism: Actinacidiphila paucisporea. Proteins placed by automatic annotation (unreviewed entries).

Sub-pathway: XMP from IMP
Step 1 of 1: IMP dehydrogenase (EC 1.1.1.205). Genes: guaB (SAMN05216499_101195, A0A1M6TZE7)
  IMP + NAD(+) + H2O = XMP + NADH + H(+) [RHEA:11708]

Pathway: XMP biosynthesis via de novo pathway (purine metabolism) in Actinacidiphila paucisporea.
